Integrated stress response (ISR) signaling pathway - Gilliamella apicola
KEGG pathway gap04156
Organism: Gilliamella apicola (Prokaryotes > Bacteria > other Gammaproteobacteria > Gilliamella)
Projected from a reference pathway through KEGG orthologs, so not all of it need apply to this organism.
Class: Cellular Processes > Cell growth and death

Genes:
- GAPWK_1839: Chaperone protein HtpG [K04079]
- GAPWK_2842: tRNA-Met [K14230]
- GAPWK_2849: tRNA-Met [K14230]
- GAPWK_2855: tRNA-Met [K14230]
- GAPWK_2872: tRNA-Met [K14230]
- GAPWK_0062: Chaperone protein DnaK [K04043]
- GAPWK_2724: Heat shock protein 60 family chaperone GroEL [K04077; EC 5.6.1.7]
